FMN biosynthesis in Meridianimarinicoccus roseus

Class: Cofactor biosynthesis. Proteins placed by automatic annotation (unreviewed entries).

Sub-pathway: FMN from riboflavin (ATP route)
Step 1 of 1: riboflavin kinase (EC 2.7.1.26); FAD synthase (EC 2.7.7.2). Genes: DKT77_14855 (A0A2V2L8Z7)
  riboflavin + ATP = FMN + ADP + H(+) [RHEA:14357]
  FMN + ATP + H(+) = FAD + diphosphate [RHEA:17237]
